# MAPK signaling pathway - Enhydra lutris kenyoni (northern sea otter)
KEGG pathway elk04010
Organism: Enhydra lutris kenyoni (northern sea otter) (Eukaryotes > Animals > Mammals > Carnivora)
The steps and any description are KEGG's general ones. This genome's genes are matched to them by orthology.
Class: Environmental Information Processing > Signal transduction

The mitogen-activated protein kinase (MAPK) cascade is a highly conserved module that is involved in various cellular functions, including cell proliferation, differentiation and migration. Mammals express at least four distinctly regulated groups of MAPKs, extracellular signal-related kinases (ERK)-1/2, Jun amino-terminal kinases (JNK1/2/3), p38 proteins (p38alpha/beta/gamma/delta) and ERK5, that are activated by specific MAPKKs: MEK1/2 for ERK1/2, MKK3/6 for the p38, MKK4/7 (JNKK1/2) for the JNKs, and MEK5 for ERK5. Each MAPKK, however, can be activated by more than one MAPKKK, increasing the complexity and diversity of MAPK signalling. Presumably each MAPKKK confers responsiveness to distinct stimuli. For example, activation of ERK1/2 by growth factors depends on the MAPKKK c-Raf, but other MAPKKKs may activate ERK1/2 in response to pro-inflammatory stimuli.

Interactions and regulation (reference wiring, genes placed by orthology):
* 3',5'-Cyclic AMP activates 111155074 [RAPGEF2] and 111143399 [PKA]/111162516 [PKA].
* 111155074 [RAPGEF2] activates 111140316 [HRAS] group (111140316 [HRAS], 111159984 [KRAS], 111143238 [NRAS], 111160680 [RRAS], 111159398 [RRAS2], 111155011 [MRAS]).
* 111140316 [HRAS] group activates 111151941 [BRAF], 111144322 [RAF1] and 111150582 [ARAF].
* 111140316 [HRAS] group is linked to 111156879 [MAP3K1] (relation type not given).
* 111150582 [ARAF] activates 111153158 [MAP2K1] and 111161815 [MAP2K2] by phosphorylation.
* 111161815 [MAP2K2] phosphorylates 111142759 [ERK]/111162236 [ERK].
* 111142759 [ERK]/111162236 [ERK] binds 111155377 [LAMTOR3].
* 111142759 [ERK]/111162236 [ERK] phosphorylates 111158157 [MAPT], 111154688 [STMN1], 111140157 [PLA2G4] group (111140157 [PLA2G4], 111140619 [PLA2G4], 111150782 [PLA2G4], 111160468 [PLA2G4], 111162039 [PLA2G4]), MKNK1/MKNK2, 111139440 [RPS6KA] group (111139440 [RPS6KA], 111150451 [RPS6KA], 111154593 [RPS6KA], 111158720 [RPS6KA]), ELK1, ELK4 and the complex of 111146783 [MYC] + MAX.
* 111155377 [LAMTOR3] binds 111153158 [MAP2K1] and 111161815 [MAP2K2].
* 111153158 [MAP2K1] phosphorylates 111142759 [ERK]/111162236 [ERK].
* 111139440 [RPS6KA] group phosphorylates 111157635 [ATF4].
* MKNK1/MKNK2 phosphorylates 111157635 [ATF4].
* 111144322 [RAF1] phosphorylates 111153158 [MAP2K1] and 111161815 [MAP2K2].
* 111151941 [BRAF] phosphorylates 111153158 [MAP2K1] and 111161815 [MAP2K2].
* 111156879 [MAP3K1] phosphorylates CHUK/IKBKG/111144397 [IKBKB], 111161210 [MAP2K4], 111153158 [MAP2K1] and 111161815 [MAP2K2].
* CHUK/IKBKG/111144397 [IKBKB] acts indirectly on 111153611 [NFKB1] group (111153611 [NFKB1], 111144738 [NFKB2], 111149956 [RELA], 111160543 [RELB]).
* 111161210 [MAP2K4] binds 111156025 [MAPK8IP3], 111142678 [CRK]/111151533 [CRK] and 111159444 [ARRB]/111161165 [ARRB].
* 111161210 [MAP2K4] phosphorylates 111144860 [JNK]/111154016 [JNK]/111158897 [JNK].
* 111156025 [MAPK8IP3] binds 111156879 [MAP3K1].
* 111144860 [JNK]/111154016 [JNK]/111158897 [JNK] binds 111156025 [MAPK8IP3] and 111142678 [CRK]/111151533 [CRK].
* 111144860 [JNK]/111154016 [JNK]/111158897 [JNK] phosphorylates JUN/FOS, JUND, ELK1 and 111161133 [TP53].
* 111144860 [JNK]/111154016 [JNK]/111158897 [JNK] inhibits NFATC1 and NFATC3 by phosphorylation.
* 111143399 [PKA]/111162516 [PKA] phosphorylates 111143648 [RAP1A]/111141969 [RAP1B].
* 111143648 [RAP1A]/111141969 [RAP1B] activates 111151941 [BRAF].
* Diacylglycerol activates 111158087 [PRKCA]/111162208 [PRKCB]/111139613 [PRKCG] and 111143399 [PKA]/111162516 [PKA].
* 111158087 [PRKCA]/111162208 [PRKCB]/111139613 [PRKCG] phosphorylates 111140316 [HRAS] group and 111144322 [RAF1].
* 111162543 [CACNA1A] group (111162543 [CACNA1A], 111145672 [CACNA1B], 111159674 [CACNA1C], 111143738 [CACNA1D], 111150674 [CACNA1E], 111150407 [CACNA1F], 111151233 [CACNA1G], 111156013 [CACNA1H], 111157525 [CACNA1I], 111150995 [CACNA1S], 111155265 [CACNA2D1], 111144160 [CACNA2D2], 111144138 [CACNA2D3], 111159692 [CACNA2D4], 111151650 [CACNB1], 111155505 [CACNB2], 111157805 [CACNB3], 111141476 [CACNB4], 111158207 [CACNG1], 111157697 [CACNG2], 111162323 [CACNG3], 111158195 [CACNG4], 111158197 [CACNG5], 111139628 [CACNG6], 111139627 [CACNG7], 111139592 [CACNG8]) is linked to 111152646 [RASGRF1]/111148374 [RASGRF2] and 111140724 [RASGRP1] group (111140724 [RASGRP1], 111149468 [RASGRP2], 111158513 [RASGRP3], 111161497 [RASGRP4]) via Calcium cation.
* 111140724 [RASGRP1] group activates 111140316 [HRAS] group.
* 111152646 [RASGRF1]/111148374 [RASGRF2] activates 111140316 [HRAS] group.
* BDNF group (BDNF, IGF2, FLT3LG, VEGFA, 111156359 [EGF], 111148116 [TGFA], 111149369 [EREG], 111149348 [AREG], 111156955 [FGF1], 111156005 [FGF2], 111141115 [FGF], 111141219 [FGF], 111144621 [FGF], 111145249 [FGF], 111149253 [FGF], 111149486 [FGF], 111150307 [FGF], 111157192 [FGF], 111159837 [FGF], 111159933 [FGF], 111159982 [FGF], 111160943 [FGF], 111161630 [FGF], 111149408 [FGF19], 111160539 [FGF21], 111159771 [FGF23], 111143419 [NGFB], 111143447 [NGFB], 111159818 [NTF3], 111160824 [NTF4], 111150279 [INS], 111142036 [IGF1], 111142293 [IGF1], 111145884 [PDGFA], 111157534 [PDGFB], 111153783 [PDGFC_D], 111155335 [PDGFC_D], 111143313 [CSF1], 111142191 [KITLG], 111149705 [VEGFB], 111148570 [PGF], 111144527 [VEGFC_D], 111157184 [VEGFC_D], 111155271 [HGF], 111146656 [ANGPT1], 111144573 [ANGPT2], 111141561 [ANGPT4], 111138977 [EFNA], 111139033 [EFNA], 111139068 [EFNA], 111148415 [EFNA], 111161900 [EFNA], 111141293 [GDNF], 111161633 [NRTN], 111142769 [ARTN], 111161809 [PSPN]) activates KIT group (KIT, FLT3, FLT1, FLT4, 111157042 [EGFR], 111151268 [ERBB2], 111160180 [ERBB3], 111138855 [ERBB4], 111144420 [FGFR1], 111144712 [FGFR2], 111145037 [FGFR2], 111149137 [FGFR3], 111140867 [FGFR4], 111151744 [NGFR], 111138872 [NTRK1], 111153613 [NTRK2], 111161798 [INSR], 111152643 [IGF1R], 111148924 [PDGFRA], 111140848 [PDGFRB], 111140850 [CSF1R], 111149192 [KDR], 111151956 [MET], 111159847 [TEK], 111154665 [EPHA2], 111145007 [RET]).
* GNG14/111146098 [GNA12]/111142967 [GNG12] activates 111147253 [RASA2].
* 111147253 [RASA2] inhibits 111140316 [HRAS] group.
* 111158354 [SOS]/111160889 [SOS] binds 111160411 [GRB2].
* 111158354 [SOS]/111160889 [SOS] activates 111140316 [HRAS] group.
* 111160411 [GRB2] binds KIT group.
* 111151595 [NF1] inhibits 111140316 [HRAS] group.
* 111148287 [RASA1] inhibits 111140316 [HRAS] group.
* PTPRR group (PTPRR, PTPN5, PTPN7, 111158168 [DUSP3]) inhibits 111142759 [ERK]/111162236 [ERK] by dephosphorylation.
* 111140958 [DUSP1] group (111140958 [DUSP1], 111142094 [DUSP2S], 111144273 [DUSP2S], 111144514 [DUSP2S], 111145057 [DUSP2S], 111150105 [DUSP2S], 111158444 [DUSP2S], 111142278 [DUSP6], 111139211 [DUSP9], 111151131 [DUSP10]) inhibits 111142759 [ERK]/111162236 [ERK] by dephosphorylation.
* 111140378 [HSPA1_6_8] group (111140378 [HSPA1_6_8], 111150684 [HSPA1_6_8], 111152250 [HSPA1_6_8], 111152323 [HSPA1_6_8], 111153698 [HSPA1_6_8], 111156739 [HSPA1_6_8], 111159682 [HSPA1_6_8]) inhibits 111144860 [JNK]/111154016 [JNK]/111158897 [JNK].
* PPP3CA group (PPP3CA, 111144797 [PPP3C], 111154144 [PPP3C], 111146053 [PPP3R], 111148007 [PPP3R]) dephosphorylates NFATC1 and NFATC3.
* The complex of 111147733 [SRF] + ELK4 + ELK1 induces expression of FOS.
* 111147733 [SRF] binds ELK1 and ELK4.
* 111145636 [RAC1] group (111145636 [RAC1], 111154823 [CDC42], 111157484 [RAC2], 111160304 [RAC3]) activates 111156879 [MAP3K1] and 111154419 [PAK1]/111154988 [PAK2].
* 111154419 [PAK1]/111154988 [PAK2] phosphorylates 111160868 [MAP3K2]/111158066 [MAP3K3].
* 111155964 [MAP4K4] phosphorylates 111156879 [MAP3K1].
* 111158411 [MAP4K3] phosphorylates 111156879 [MAP3K1].
* 111148486 [MAP3K9]/111161402 [MAP3K10]/111160520 [MLK4] phosphorylates 111161723 [MAP2K7].
* 111161723 [MAP2K7] binds 111156025 [MAPK8IP3].
* 111161723 [MAP2K7] phosphorylates 111144860 [JNK]/111154016 [JNK]/111158897 [JNK].
* 111158620 [MAP3K8] phosphorylates 111158123 [MAP3K14], CHUK/IKBKG/111144397 [IKBKB], 111153158 [MAP2K1] and 111161815 [MAP2K2].
* 111158123 [MAP3K14] acts indirectly on 111153611 [NFKB1] group.
* 111158123 [MAP3K14] phosphorylates CHUK/IKBKG/111144397 [IKBKB].
* 111162593 [PPM1A] inhibits 111139240 [MAP2K3], 111158041 [MAP2K6], 111161723 [MAP2K7] and 111161210 [MAP2K4] by dephosphorylation.
* 111158041 [MAP2K6] phosphorylates 111152183 [P38] group (111152183 [P38], 111152267 [P38], 111157625 [P38], 111157628 [P38]).
* 111152183 [P38] group phosphorylates 111142901 [ATF2], ELK1, 111161133 [TP53], ELK4, 111160240 [DDIT3], MAX, 111148445 [MEF2C], MAPKAPK5, MAPKAPK2/MAPKAPK3, 111148567 [RPS6KA5]/111149973 [RPS6KA4] and 111141443 [CDC25B].
* 111148567 [RPS6KA5]/111149973 [RPS6KA4] phosphorylates 111157635 [ATF4].
* MAPKAPK2/MAPKAPK3 phosphorylates 111145764 [HSPB1] and 111157635 [ATF4].
* MAPKAPK5 phosphorylates 111145764 [HSPB1].
* 111139240 [MAP2K3] phosphorylates 111152183 [P38] group.
* 111149582 [MAPK8IP1]/111157607 [MAPK8IP2] binds 111144860 [JNK]/111154016 [JNK]/111158897 [JNK], 111161723 [MAP2K7], 111149430 [MAP3K11] and 111161421 [MAP4K1].
* 111161421 [MAP4K1] phosphorylates 111149430 [MAP3K11].
* 111149430 [MAP3K11] binds 111156025 [MAPK8IP3].
* 111149430 [MAP3K11] phosphorylates 111161723 [MAP2K7].
* 111142094 [DUSP2S] group (111142094 [DUSP2S], 111144273 [DUSP2S], 111144514 [DUSP2S], 111145057 [DUSP2S], 111150105 [DUSP2S], 111158444 [DUSP2S], 111139211 [DUSP9], 111151131 [DUSP10]) inhibits 111144860 [JNK]/111154016 [JNK]/111158897 [JNK] and 111152183 [P38] group by dephosphorylation.
* 111148284 [MECOM] inhibits 111144860 [JNK]/111154016 [JNK]/111158897 [JNK].
* 111152248 [TNF] activates 111159748 [TNFRSF1A].
* 111159748 [TNFRSF1A] is linked to 111152832 [TRADD] (relation type not given).
* 111152832 [TRADD] activates 111145476 [TRAF2]/111146100 [TRAF2].
* 111152832 [TRADD] indirectly activates 111144607 [CASP3].
* 111144607 [CASP3] activates 111141470 [STK4]/111146471 [STK3], 111154419 [PAK1]/111154988 [PAK2] and 111156879 [MAP3K1].
* 111145476 [TRAF2]/111146100 [TRAF2] activates 111149607 [MAP4K2], 111147502 [MAP3K5], 111156879 [MAP3K1] and 111157505 [MAP3K7IP1].
* 111157505 [MAP3K7IP1] activates 111158801 [MAP3K7].
* 111158801 [MAP3K7] phosphorylates 111158123 [MAP3K14], CHUK/IKBKG/111144397 [IKBKB], 111139240 [MAP2K3], 111158041 [MAP2K6] and 111151399 [NLK].
* 111147502 [MAP3K5] phosphorylates 111139240 [MAP2K3] and 111158041 [MAP2K6].
* 111158458 [IL1A]/111158456 [IL1B] activates IL1RAP/111155931 [IL1R1].
* IL1RAP/111155931 [IL1R1] activates MYD88.
* MYD88 activates 111139109 [IRAK1]/111157836 [IRAK4].
* 111139109 [IRAK1]/111157836 [IRAK4] indirectly activates 111150027 [TRAF6].
* 111150027 [TRAF6] binds 111157505 [MAP3K7IP1].
* 111150819 [TNFSF6]/111150909 [TNFSF6] activates 111144883 [TNFRSF6].
* 111144883 [TNFRSF6] activates 111152240 [DAXX].
* 111152240 [DAXX] activates 111147502 [MAP3K5].
* 111161420 [TGFB1]/111151068 [TGFB2]/111148592 [TGFB3] activates 111158999 [TGFBR2]/111146071 [TGFBR1].
* 111158999 [TGFBR2]/111146071 [TGFBR1] activates 111152240 [DAXX].
* Lipopolysaccharide activates 111140988 [CD14].
* 111140988 [CD14] acts indirectly on 111157505 [MAP3K7IP1].
* 111157894 [MAP3K12]/111150584 [MAP3K13] phosphorylates 111161723 [MAP2K7].
* 111143469 [ZAK] phosphorylates 111161723 [MAP2K7].
* 111143671 [MAP3K6] phosphorylates 111139240 [MAP2K3] and 111158041 [MAP2K6].
* 111148765 [AKT]/111150885 [AKT]/111161374 [AKT] inhibits 111147502 [MAP3K5] and 111161210 [MAP2K4] by phosphorylation.
* PTPRR group inhibits 111144860 [JNK]/111154016 [JNK]/111158897 [JNK] and 111152183 [P38] group by dephosphorylation.
* 111143201 [GADD45]/111153625 [GADD45]/111161789 [GADD45] activates 111158665 [MAP3K4].
* 111158665 [MAP3K4] activates 111139240 [MAP2K3] and 111158041 [MAP2K6] by phosphorylation.
* TAB2 binds 111150027 [TRAF6].
* TAB2 activates 111158801 [MAP3K7].
* ECSIT binds 111150027 [TRAF6].
* 111151808 [TAO]/111156378 [TAO]/111162231 [TAO] activates 111139240 [MAP2K3] and 111158041 [MAP2K6] by phosphorylation.
* 111155871 [PPM1B] inhibits 111158801 [MAP3K7] by dephosphorylation.
* 111160689 [PPP5C] inhibits 111147502 [MAP3K5] by dephosphorylation.
* 111153163 [MAP2K5] phosphorylates 111139244 [MAPK7].
* 111139244 [MAPK7] phosphorylates NR4A1.

Genes:
* 111138855: receptor tyrosine-protein kinase erbB-4 [K05085; EC 2.7.10.1]
* 111138872: high affinity nerve growth factor receptor isoform X1 [K03176; EC 2.7.10.1]
* 111138977: ephrin-A1 isoform X1 [K05462]
* 111139033: ephrin-A3 [K05462]
* 111139068: ephrin-A4 isoform X1 [K05462]
* 111139109: interleukin-1 receptor-associated kinase 1 isoform X1 [K04730; EC 2.7.11.1]
* IKBKG (111139191): NF-kappa-B essential modulator [K07210]
* 111139211: dual specificity protein phosphatase 9 [K18498; EC 3.1.3.16, 3.1.3.48]
* 111139240: dual specificity mitogen-activated protein kinase kinase 3 [K04432; EC 2.7.12.2]
* 111139244: mitogen-activated protein kinase 7 [K04464; EC 2.7.11.24]
* 111139440: ribosomal protein S6 kinase alpha-6 isoform X1 [K04373; EC 2.7.11.1]
* 111139592: voltage-dependent calcium channel gamma-8 [K04873]
* 111139613: protein kinase C gamma type [K19663; EC 2.7.11.13]
* 111139627: voltage-dependent calcium channel gamma-7 [K04872]
* 111139628: voltage-dependent calcium channel gamma-6 [K04871]
* 111140157: LOW QUALITY PROTEIN: cytosolic phospholipase A2 epsilon [K16342; EC 3.1.1.4]
* 111140316: GTPase HRas isoform X1 [K02833]
* 111140378: heat shock 70 kDa protein 1 [K03283]
* 111140619: cytosolic phospholipase A2 delta [K16342; EC 3.1.1.4]
* 111140724: RAS guanyl-releasing protein 1 [K04350]
* 111140848: platelet-derived growth factor receptor beta isoform X1 [K05089; EC 2.7.10.1]
* 111140850: LOW QUALITY PROTEIN: macrophage colony-stimulating factor 1 receptor [K05090; EC 2.7.10.1]
* 111140867: fibroblast growth factor receptor 4 isoform X1 [K05095; EC 2.7.10.1]
* 111140958: dual specificity protein phosphatase 1 [K21278; EC 3.1.3.16, 3.1.3.48]
* 111140988: monocyte differentiation antigen CD14 [K04391]
* 111141115: fibroblast growth factor 10 [K04358]
* 111141219: fibroblast growth factor 18 [K04358]
* 111141293: glial cell line-derived neurotrophic factor isoform X1 [K05452]
* 111141443: M-phase inducer phosphatase 2 isoform X1 [K05866; EC 3.1.3.48]
* 111141470: serine/threonine-protein kinase 4 [K04411]
* 111141476: voltage-dependent calcium channel beta-4 [K04865]
* 111141561: angiopoietin-4 isoform X1 [K05467]
* 111141969: ras-related protein Rap-1b [K07836]
* 111142036: insulin-like growth factor I isoform X1 [K05459]
* 111142094: dual specificity protein phosphatase 16 [K04459; EC 3.1.3.16, 3.1.3.48]
* PTPRR (111142112): receptor-type tyrosine-protein phosphatase R isoform X1 [K04458; EC 3.1.3.48]
* 111142191: kit ligand [K05461]
* 111142278: dual specificity protein phosphatase 6 isoform X1 [K21946; EC 3.1.3.16, 3.1.3.48]
* 111142293: insulin-like growth factor I [K05459]
* 111142678: C-crk adapter molecule crk [K04438]
* 111142759: mitogen-activated protein kinase 1 [K04371; EC 2.7.11.24]
* 111142769: artemin [K25415]
* 111142901: cyclic AMP-dependent transcription factor ATF-2 [K04450]
* 111142967: guanine nucleotide-binding protein G(I)/G(S)/G(O) subunit gamma-12 [K04347]
* MKNK1 (111142997): MAP kinase-interacting serine/threonine-protein kinase 1 isoform X1 [K04372; EC 2.7.11.1]
* JUN (111143174): transcription factor AP-1 [K04448]
* 111143201: growth arrest and DNA damage-inducible protein GADD45 alpha isoform X1 [K04402]
* 111143238: GTPase NRas [K07828]
* 111143313: macrophage colony-stimulating factor 1 isoform X1 [K05453]
* 111143399: cAMP-dependent protein kinase catalytic subunit beta isoform X1 [K04345; EC 2.7.11.11]
* 111143419: beta-nerve growth factor [K02582]
* 111143447: beta-nerve growth factor [K02582]
* 111143469: mitogen-activated protein kinase kinase kinase 20 isoform X1 [K04424; EC 2.7.11.25]
* 111143648: ras-related protein Rap-1A isoform X1 [K04353]
* 111143671: mitogen-activated protein kinase kinase kinase 6 [K04425; EC 2.7.11.25]
* 111143738: voltage-dependent calcium channel L type alpha-1D [K04851]
* JUND (111143797): transcription factor jun-D [K04449]
* 111144138: voltage-dependent calcium channel alpha-2/delta-3 [K04860]
* MAPKAPK3 (111144154): MAP kinase-activated protein kinase 3 isoform X1 [K04444; EC 2.7.11.1]
* 111144160: voltage-dependent calcium channel alpha-2/delta-2 [K04859]
* 111144273: dual specificity protein phosphatase 7 isoform X1 [K04459; EC 3.1.3.16, 3.1.3.48]
* 111144322: RAF proto-oncogene serine/threonine-protein kinase isoform X1 [K04366; EC 2.7.11.1]
* 111144397: inhibitor of nuclear factor kappa-B kinase subunit beta isoform X1 [K07209; EC 2.7.11.10]
* 111144420: fibroblast growth factor receptor 1 isoform X1 [K04362; EC 2.7.10.1]
* 111144514: dual specificity protein phosphatase 4 [K04459; EC 3.1.3.16, 3.1.3.48]
* 111144527: vascular endothelial growth factor C [K05449]
* 111144573: angiopoietin-2 isoform X1 [K05466]
* 111144607: caspase-3 [K02187; EC 3.4.22.56]
* 111144621: fibroblast growth factor 20 [K04358]
* 111144712: fibroblast growth factor receptor 2 isoform X1 [K05093; EC 2.7.10.1]
* 111144738: nuclear factor of kappa light polypeptide gene enhancer in B-cells 2 [K04469]
* 111144797: serine/threonine-protein phosphatase 2B catalytic subunit beta isoform isoform X1 [K04348; EC 3.1.3.16]
* 111144860: mitogen-activated protein kinase 8 [K04440; EC 2.7.11.24]
* 111144883: tumor necrosis factor receptor superfamily member 6 [K04390]
* CHUK (111144921): inhibitor of nuclear factor kappa-B kinase subunit alpha isoform X1 [K04467; EC 2.7.11.10]
* 111145007: proto-oncogene tyrosine-protein kinase receptor Ret [K05126; EC 2.7.10.1]
* 111145037: fibroblast growth factor receptor 2-like [K05093; EC 2.7.10.1]
* 111145057: dual specificity protein phosphatase 5 [K04459; EC 3.1.3.16, 3.1.3.48]
* 111145249: fibroblast growth factor 8 isoform X1 [K04358]
* 111145476: TNF receptor-associated factor 2-like [K03173; EC 2.3.2.27]
* 111145636: ras-related C3 botulinum toxin substrate 1 isoform X1 [K04392]
* 111145672: voltage-dependent calcium channel N type alpha-1B [K04849]
* 111145764: heat shock protein beta-1 [K04455]
* 111145884: platelet-derived growth factor subunit A isoform X1 [K04359]
* 111146053: serine/threonine-protein phosphatase 2B regulatory subunit [K06268]
* 111146071: TGF-beta receptor type-1 isoform X1 [K04674; EC 2.7.11.30]
* 111146098: guanine nucleotide-binding protein subunit alpha-12 isoform X1 [K04346]
* 111146100: TNF receptor-associated factor 2 isoform X1 [K03173; EC 2.3.2.27]
* 111146471: serine/threonine-protein kinase 3 isoform X1 [K04412]
* 111146656: angiopoietin-1 isoform X1 [K05465]
* 111146783: Myc proto-oncogene protein [K04377]
* 111147253: Ras GTPase-activating protein 2 [K08053]
* 111147502: mitogen-activated protein kinase kinase kinase 5 isoform X1 [K04426; EC 2.7.11.25]
* TAB2 (111147521): TAK1-binding protein 2 [K04404]
* VEGFA (111147726): vascular endothelial growth factor A [K05448]
* 111147733: serum response factor [K04378]
* 111148007: serine/threonine-protein phosphatase 2B regulatory subunit [K06268]
* 111148116: protransforming growth factor alpha [K08774]
* 111148284: MDS1 and EVI1 complex locus protein EVI1 isoform X1 [K04462; EC 2.1.1.367]
* 111148287: Ras GTPase-activating protein 1 [K04352]
* 111148374: Ras-specific guanine nucleotide-releasing factor 2 [K12326]
* 111148415: ephrin-A5 isoform X1 [K05462]
* 111148445: MADS-box transcription enhancer factor 2C [K04454]
* 111148486: mitogen-activated protein kinase kinase kinase 9 [K04417; EC 2.7.11.25]
* 111148567: ribosomal protein S6 kinase alpha-5 isoform X1 [K04445; EC 2.7.11.1]
* 111148570: placenta growth factor isoform X1 [K16859]
* 111148592: transforming growth factor beta-3 [K13377]
* FOS (111148602): proto-oncogene protein c-fos [K04379]
* 111148765: RAC-alpha serine/threonine-protein kinase isoform X1 [K04456; EC 2.7.11.1]
* KIT (111148912): mast/stem cell growth factor receptor Kit isoform X1 [K05091; EC 2.7.10.1]
* 111148924: platelet-derived growth factor receptor alpha isoform X1 [K04363; EC 2.7.10.1]
* 111149137: fibroblast growth factor receptor 3 isoform X1 [K05094; EC 2.7.10.1]
* 111149192: vascular endothelial growth factor receptor 2 [K05098; EC 2.7.10.1]
* 111149253: fibroblast growth factor 5 isoform X1 [K04358]
* 111149348: amphiregulin [K09782]
* 111149369: proepiregulin [K09784]
* 111149408: fibroblast growth factor 19 [K22603]
* 111149430: mitogen-activated protein kinase kinase kinase 11 [K04419; EC 2.7.11.25]
* 111149468: RAS guanyl-releasing protein 2 [K12361]
* 111149486: fibroblast growth factor 3 [K04358]
* 111149582: mitogen-activated protein kinase 8 interacting protein 1 [K04434]
* 111149607: mitogen-activated protein kinase kinase kinase kinase 2 isoform X1 [K04414; EC 2.7.11.1]
* 111149705: vascular endothelial growth factor B isoform X1 [K16858]
* PTPN5 (111149763): tyrosine-protein phosphatase non-receptor type 5 isoform X1 [K18018; EC 3.1.3.48]
* 111149956: transcription factor p65 [K04735]
* 111149973: ribosomal protein S6 kinase alpha-4 isoform X1 [K16510; EC 2.7.11.1]
* 111150027: TNF receptor-associated factor 6 [K03175; EC 2.3.2.27]
* IGF2 (111150034): insulin-like growth factor II isoform X1 [K13769]
* 111150105: dual specificity protein phosphatase 8 [K04459; EC 3.1.3.16, 3.1.3.48]
* BDNF (111150176): LOW QUALITY PROTEIN: brain-derived neurotrophic factor [K04355]
* 111150279: insulin [K04526]
* 111150307: fibroblast growth factor 4 [K04358]
* 111150407: voltage-dependent calcium channel L type alpha-1F [K04853]
* 111150451: ribosomal protein S6 kinase alpha-3 isoform X1 [K04373; EC 2.7.11.1]
* 111150582: serine/threonine-protein kinase A-Raf isoform X1 [K08845; EC 2.7.11.1]
* 111150584: mitogen-activated protein kinase kinase kinase 13 [K04422; EC 2.7.11.25]
* ELK1 (111150586): ETS domain-containing protein Elk-1 [K04375]
* 111150674: voltage-dependent calcium channel R type alpha-1E [K04852]
* 111150684: heat shock cognate 71 kDa protein-like isoform X1 [K03283]
* 111150782: cytosolic phospholipase A2 [K16342; EC 3.1.1.4]
* 111150819: tumor necrosis factor ligand superfamily member 6-like [K04389]
* 111150885: RAC-gamma serine/threonine-protein kinase isoform X1 [K04456; EC 2.7.11.1]
* 111150909: tumor necrosis factor ligand superfamily member 6 [K04389]
* 111150995: voltage-dependent calcium channel L type alpha-1S [K04857]
* 111151068: transforming growth factor beta-2 isoform X1 [K13376]
* PTPN7 (111151083): tyrosine-protein phosphatase non-receptor type 7 isoform X1 [K18019; EC 3.1.3.48]
* IL1RAP (111151093): interleukin 1 receptor accessory protein [K04723]
* 111151131: dual specificity protein phosphatase 10 [K20216; EC 3.1.3.16, 3.1.3.48]
* MAPKAPK2 (111151153): MAP kinase-activated protein kinase 2 [K04443; EC 2.7.11.1]
* ELK4 (111151167): ETS domain-containing protein Elk-4 [K04376]
* 111151233: voltage-dependent calcium channel T type alpha-1G [K04854]
* 111151268: receptor tyrosine-protein kinase erbB-2 isoform X1 [K05083; EC 2.7.10.1]
* 111151399: serine/threonine-protein kinase NLK [K04468; EC 2.7.11.24]
* 111151533: C-crk adapter molecule crk [K04438]
* 111151595: neurofibromin 1 [K08052]
* 111151650: voltage-dependent calcium channel beta-1 [K04862]
* 111151744: tumor necrosis factor receptor superfamily member 16 [K02583]
* 111151808: serine/threonine-protein kinase TAO1 [K04429; EC 2.7.11.1]
* 111151941: serine/threonine-protein kinase B-raf isoform X1 [K04365; EC 2.7.11.1]
* 111151956: hepatocyte growth factor receptor [K05099; EC 2.7.10.1]
* 111152183: mitogen-activated protein kinase 14 isoform X1 [K04441; EC 2.7.11.24]
* 111152240: death-associated protein 6 [K02308]
* 111152248: tumor necrosis factor isoform X1 [K03156]
* 111152250: heat shock 70 kDa protein 1-like [K03283]
* 111152267: mitogen-activated protein kinase 13 [K04441; EC 2.7.11.24]
* 111152323: heat shock 70 kDa protein 1 [K03283]
* 111152643: insulin-like growth factor 1 receptor [K05087; EC 2.7.10.1]
* 111152646: Ras-specific guanine nucleotide-releasing factor 1 [K04349]
* NFATC3 (111152752): nuclear factor of activated T-cells, cytoplasmic 3 [K17333]
* 111152832: tumor necrosis factor receptor type 1-associated DEATH domain protein [K03171]
* 111153158: dual specificity mitogen-activated protein kinase kinase 1 [K04368; EC 2.7.12.2]
* 111153163: dual specificity mitogen-activated protein kinase kinase 5 isoform X1 [K04463; EC 2.7.12.2]
* 111153611: nuclear factor NF-kappa-B p105 subunit [K02580]
* 111153613: BDNF/NT-3 growth factors receptor isoform X1 [K04360; EC 2.7.10.1]
* 111153625: growth arrest and DNA damage-inducible protein GADD45 gamma [K04402]
* 111153698: heat shock cognate 71 kDa protein [K03283]
* 111153783: platelet-derived growth factor D isoform X1 [K05450]
* 111154016: mitogen-activated protein kinase 10 isoform X1 [K04440; EC 2.7.11.24]
* 111154144: serine/threonine-protein phosphatase 2B catalytic subunit gamma isoform isoform X1 [K04348; EC 3.1.3.16]
* NFATC1 (111154209): nuclear factor of activated T-cells, cytoplasmic 1 [K04446]
* 111154419: serine/threonine-protein kinase PAK 1 [K04409; EC 2.7.11.1]
* PPP3CA (111154566): serine/threonine-protein phosphatase 2B catalytic subunit alpha isoform isoform X1 [K04348; EC 3.1.3.16]
* 111154593: ribosomal protein S6 kinase alpha-1 isoform X1 [K04373; EC 2.7.11.1]
* 111154665: LOW QUALITY PROTEIN: ephrin type-A receptor 2 [K05103; EC 2.7.10.1]
* 111154688: stathmin 1 [K04381]
* 111154823: cell division control protein 42 homolog isoform X1 [K04393]
* 111154988: serine/threonine-protein kinase PAK 2 [K04410; EC 2.7.11.1]
* 111155011: ras-related protein M-Ras [K07831]
* 111155074: Rap guanine nucleotide exchange factor 2 [K08018]
* 111155265: voltage-dependent calcium channel alpha-2/delta-1 [K04858]
* 111155271: hepatocyte growth factor isoform X1 [K05460]
* 111155335: platelet-derived growth factor C [K05450]
* 111155377: ragulator complex protein LAMTOR3 [K04370]
* 111155505: voltage-dependent calcium channel beta-2 [K04863]
* 111155871: protein phosphatase 1B isoform X1 [K04461; EC 3.1.3.16]
* 111155931: interleukin 1 receptor type I [K04386]
* 111155964: mitogen-activated protein kinase kinase kinase kinase 4 isoform X1 [K04407; EC 2.7.11.1]
* 111156005: LOW QUALITY PROTEIN: fibroblast growth factor 2 [K18497]
* 111156013: voltage-dependent calcium channel T type alpha-1H [K04855]
* 111156025: mitogen-activated protein kinase 8 interacting protein 3 [K04436]
* 111156359: pro-epidermal growth factor isoform X1 [K04357]
* MAPKAPK5 (111156360): MAP kinase-activated protein kinase 5 isoform X1 [K04442; EC 2.7.11.1]
* 111156378: serine/threonine-protein kinase TAO3 [K04429; EC 2.7.11.1]
* 111156739: heat shock cognate 71 kDa protein-like isoform X1 [K03283]
* 111156879: mitogen-activated protein kinase kinase kinase 1 isoform X1 [K04416; EC 2.7.11.25]
* 111156955: fibroblast growth factor 1 isoform X1 [K18496]
* 111157042: epidermal growth factor receptor isoform X1 [K04361; EC 2.7.10.1]
* 111157184: vascular endothelial growth factor D [K05449]
* 111157192: fibroblast growth factor 17 isoform X1 [K04358]
* 111157484: ras-related C3 botulinum toxin substrate 2 [K07860]
* 111157505: TAK1-binding protein 1 [K04403]
* 111157525: voltage-dependent calcium channel T type alpha-1I [K04856]
* 111157534: platelet-derived growth factor subunit B isoform X1 [K17386]
* 111157607: mitogen-activated protein kinase 8 interacting protein 2 [K04435]
* 111157625: mitogen-activated protein kinase 11 isoform X1 [K04441; EC 2.7.11.24]
* 111157628: mitogen-activated protein kinase 12 isoform X1 [K04441; EC 2.7.11.24]
* 111157635: cyclic AMP-dependent transcription factor ATF-4 [K04374]
* 111157697: voltage-dependent calcium channel gamma-2 [K04867]
* 111157805: voltage-dependent calcium channel beta-3 [K04864]
* 111157836: interleukin-1 receptor-associated kinase 4 isoform X1 [K04733; EC 2.7.11.1]
* NR4A1 (111157882): nuclear receptor subfamily 4 group A member 1 [K04465]
* 111157894: mitogen-activated protein kinase kinase kinase 12 isoform X1 [K04423; EC 2.7.11.25]
* 111158041: dual specificity mitogen-activated protein kinase kinase 6 isoform X1 [K04433; EC 2.7.12.2]
* 111158066: mitogen-activated protein kinase kinase kinase 3 isoform X1 [K04421; EC 2.7.11.25]
* 111158087: protein kinase C alpha type isoform X1 [K02677; EC 2.7.11.13]
* 111158123: mitogen-activated protein kinase kinase kinase 14 [K04466; EC 2.7.11.25]
* 111158157: microtubule-associated protein tau [K04380]
* 111158168: dual specificity protein phosphatase 3 [K17614; EC 3.1.3.16, 3.1.3.48]
* 111158195: voltage-dependent calcium channel gamma-4 [K04869]
* 111158197: voltage-dependent calcium channel gamma-5 [K04870]
* 111158207: voltage-dependent calcium channel gamma-1 [K04866]
* 111158354: son of sevenless [K03099]
* 111158411: mitogen-activated protein kinase kinase kinase kinase 3 isoform X1 [K04406; EC 2.7.11.1]
* 111158444: dual specificity protein phosphatase 2 [K04459; EC 3.1.3.16, 3.1.3.48]
* 111158456: interleukin-1 beta [K04519]
* 111158458: interleukin-1 alpha [K04383]
* 111158513: RAS guanyl-releasing protein 3 [K12362]
* FLT3 (111158528): receptor-type tyrosine-protein kinase FLT3 isoform X1 [K05092; EC 2.7.10.1]
* FLT1 (111158583): vascular endothelial growth factor receptor 1 [K05096; EC 2.7.10.1]
* 111158620: mitogen-activated protein kinase kinase kinase 8 [K04415; EC 2.7.11.25]
* 111158665: mitogen-activated protein kinase kinase kinase 4 [K04428; EC 2.7.11.25]
* 111158720: LOW QUALITY PROTEIN: ribosomal protein S6 kinase alpha-2 [K04373; EC 2.7.11.1]
* 111158801: mitogen-activated protein kinase kinase kinase 7 isoform X1 [K04427; EC 2.7.11.25]
* 111158897: mitogen-activated protein kinase 9 isoform X1 [K04440; EC 2.7.11.24]
* FLT4 (111158898): vascular endothelial growth factor receptor 3 isoform X1 [K05097; EC 2.7.10.1]
* 111158999: TGF-beta receptor type-2 [K04388; EC 2.7.11.30]
* MYD88 (111159049): myeloid differentiation primary response protein MyD88 [K04729]
* 111159398: ras-related protein R-Ras2 isoform X1 [K07830]
* 111159444: beta-arrestin [K04439]
* 111159674: voltage-dependent calcium channel L type alpha-1C [K04850]
* 111159682: heat shock cognate 71 kDa protein-like isoform X1 [K03283]
* 111159692: voltage-dependent calcium channel alpha-2/delta-4 [K04861]
* 111159748: tumor necrosis factor receptor superfamily member 1A [K03158]
* 111159771: LOW QUALITY PROTEIN: fibroblast growth factor 23 [K22428]
* 111159818: neurotrophin-3 [K04356]
* 111159837: fibroblast growth factor 6 [K04358]
* 111159847: angiopoietin-1 receptor [K05121; EC 2.7.10.1]
* 111159933: fibroblast growth factor 9 [K04358]
* 111159982: fibroblast growth factor 7 isoform X1 [K04358]
* 111159984: GTPase KRas isoform X1 [K07827]
* 111160180: receptor tyrosine-protein kinase erbB-3 [K05084; EC 2.7.10.1]
* 111160240: DNA damage-inducible transcript 3 [K04452]
* 111160304: ras-related C3 botulinum toxin substrate 3 isoform X1 [K07861]
* 111160411: growth factor receptor-bound protein 2 [K04364]
* 111160468: cytosolic phospholipase A2 zeta [K16342; EC 3.1.1.4]
* 111160520: mitogen-activated protein kinase kinase kinase 21 [K17534; EC 2.7.11.25]
* 111160539: fibroblast growth factor 21 [K22429]
* 111160543: transcription factor RelB [K09253]
* 111160680: ras-related protein R-Ras [K07829]
* 111160689: serine/threonine-protein phosphatase 5 isoform X1 [K04460; EC 3.1.3.16]
* FLT3LG (111160696): fms-related tyrosine kinase 3 ligand isoform X1 [K05454]
* 111160824: neurotrophin-4 [K12457]
* 111160868: mitogen-activated protein kinase kinase kinase 2 [K04420; EC 2.7.11.25]
* 111160889: son of sevenless [K03099]
* 111160943: fibroblast growth factor 16 [K04358]
* 111161133: cellular tumor antigen p53 [K04451]
* 111161165: beta-arrestin [K04439]
* 111161210: dual specificity mitogen-activated protein kinase kinase 4 isoform X1 [K04430; EC 2.7.12.2]
* 111161374: RAC-beta serine/threonine-protein kinase [K04456; EC 2.7.11.1]
* 111161402: LOW QUALITY PROTEIN: mitogen-activated protein kinase kinase kinase 10 [K04418; EC 2.7.11.25]
* 111161420: transforming growth factor beta-1 isoform X1 [K13375]
* 111161421: mitogen-activated protein kinase kinase kinase kinase 1 [K04408; EC 2.7.11.1]
* 111161497: RAS guanyl-releasing protein 4 [K12363]
* 111161630: fibroblast growth factor 22 [K04358]
* 111161633: neurturin [K25414]
* 111161723: dual specificity mitogen-activated protein kinase kinase 7 isoform X1 [K04431; EC 2.7.12.2]
* MKNK2 (111161755): MAP kinase-interacting serine/threonine-protein kinase 2 isoform X1 [K04372; EC 2.7.11.1]
* 111161789: growth arrest and DNA damage-inducible protein GADD45 beta [K04402]
* 111161798: insulin receptor isoform X1 [K04527; EC 2.7.10.1]
* 111161809: persephin [K25416]
* 111161815: dual specificity mitogen-activated protein kinase kinase 2 [K04369; EC 2.7.12.2]
* 111161900: ephrin-A2 [K05462]
* MAX (111161903): protein max isoform X1 [K04453]
* 111162039: cytosolic phospholipase A2 beta-like isoform X1 [K16342; EC 3.1.1.4]
* 111162208: protein kinase C beta type isoform X1 [K19662; EC 2.7.11.13]
* 111162231: serine/threonine-protein kinase TAO2 isoform X1 [K04429; EC 2.7.11.1]
* 111162236: LOW QUALITY PROTEIN: mitogen-activated protein kinase 3 [K04371; EC 2.7.11.24]
* 111162323: voltage-dependent calcium channel gamma-3 [K04868]
* GNG14 (111162432): uncharacterized LOC105372280 homolog [K04347]
* 111162516: cAMP-dependent protein kinase catalytic subunit alpha isoform X1 [K04345; EC 2.7.11.11]
* ECSIT (111162525): evolutionarily conserved signaling intermediate in Toll pathway [K04405]
* 111162543: voltage-dependent calcium channel P/Q type alpha-1A [K04344]
* 111162593: protein phosphatase 1A isoform X4 [K04457; EC 3.1.3.16]

Compounds on the reference map, across all species:
Calcium cation; Diacylglycerol; Lipopolysaccharide; 3',5'-Cyclic AMP; D-myo-Inositol 1,4,5-trisphosphate

Diseases:
* Short-rib thoracic dysplasia (H02157)

Related pathways:
* Phosphatidylinositol signaling system; Cell cycle; p53 signaling pathway; Apoptosis; Wnt signaling pathway; TNF signaling pathway
